Organism: Rattus norvegicus (translated from human by orthology)
Evidence: text mining, prediction, high-throughput screens or automatic expansion of pathway diagrams; not curated as such by hand

Text-mined or predicted regulation:
Transcription factors without a cited paper, each regulates transcription of [this gene product]: A0A8I5ZMQ8, Foxa1, Mitf, Tfap2c [PAZAR, DoRothEA confidence D]; Prdm14 [HOCOMOCO, PAZAR, DoRothEA confidence C]; Tcf12 [ENCODE-distal]

Target: A6KHB2
Identifier: A6KHB2